Glycolysis / Gluconeogenesis - Chelonia mydas (green sea turtle)
KEGG pathway cmy00010
Organism: Chelonia mydas (green sea turtle) (Eukaryotes > Animals > Reptiles > Testudines)
The steps and any description are KEGG's general ones. This genome's genes are matched to them by orthology.
Class: Metabolism > Carbohydrate metabolism

Glycolysis (Embden-Meyerhof pathway), glucose => pyruvate (module M00001, complete in this genome):
1. alpha-D-Glucose => alpha-D-Glucose 6-phosphate. ATP + alpha-D-Glucose <=> ADP + alpha-D-Glucose 6-phosphate (R01786, EC 2.7.1.1, 2.7.1.2). Catalysed by hexokinase: HK3 (102930728), HKDC1 (102933769), 102934001, HK2 (102942097); glucokinase: GCK (102932759). Alternatively: alpha-D-Glucose + ADP <=> alpha-D-Glucose 6-phosphate + AMP (R09085, EC 2.7.1.147). Catalysed by ADP-dependent glucokinase: ADPGK (102945709).
2. alpha-D-Glucose 6-phosphate <=> D-Fructose 6-phosphate (R13199, EC 5.3.1.9). Catalysed by glucose-6-phosphate isomerase: GPI (102944823).
3. D-Fructose 6-phosphate => D-Fructose 1,6-bisphosphate. ATP + D-Fructose 6-phosphate <=> ADP + D-Fructose 1,6-bisphosphate (R00756, EC 2.7.1.11). Catalysed by 6-phosphofructokinase 1: PFKM (102932732), PFKL (102940798), PFKP (102941241).
4. D-Fructose 1,6-bisphosphate <=> Glycerone phosphate + D-Glyceraldehyde 3-phosphate (R01068, EC 4.1.2.13). Catalysed by fructose-bisphosphate aldolase, class I: ALDOA (102934151), 102939745, 119566593, ALDOC (122461311).
5. Glycerone phosphate <=> D-Glyceraldehyde 3-phosphate. D-Glyceraldehyde 3-phosphate <=> Glycerone phosphate (R01015, EC 5.3.1.1). Catalysed by triosephosphate isomerase (TIM): TPI1 (102931266).
6. D-Glyceraldehyde 3-phosphate <=> 3-Phospho-D-glyceroyl phosphate. D-Glyceraldehyde 3-phosphate + Orthophosphate + NAD+ <=> 3-Phospho-D-glyceroyl phosphate + NADH + H+ (R01061, EC 1.2.1.12). Catalysed by glyceraldehyde 3-phosphate dehydrogenase (phosphorylating): GAPDH (102944676); glyceraldehyde-3-phosphate dehydrogenase (phosphorylating), spermatogenic: 102936466.
7. 3-Phospho-D-glyceroyl phosphate <=> 3-Phospho-D-glycerate. ATP + 3-Phospho-D-glycerate <=> ADP + 3-Phospho-D-glyceroyl phosphate (R01512, EC 2.7.2.3). Catalysed by phosphoglycerate kinase: PGK1 (102945865).
8. 3-Phospho-D-glycerate <=> 2-Phospho-D-glycerate. 2-Phospho-D-glycerate <=> 3-Phospho-D-glycerate (R01518, EC 5.4.2.11). Catalysed by 2,3-bisphosphoglycerate-dependent phosphoglycerate mutase: 102935401, PGAM1 (102944104); bisphosphoglycerate/phosphoglycerate mutase: BPGM (102946921).
9. 2-Phospho-D-glycerate <=> Phosphoenolpyruvate. 2-Phospho-D-glycerate <=> Phosphoenolpyruvate + H2O (R00658, EC 4.2.1.11). Catalysed by enolase 1/2/3: ENO2 (102931716), ENO1 (102943381), ENO3 (102947670); enolase 4: ENO4 (102947294).
10. Phosphoenolpyruvate => Pyruvate. ATP + Pyruvate <=> ADP + Phosphoenolpyruvate (R00200, EC 2.7.1.40). Catalysed by pyruvate kinase: PKM (102941389); pyruvate kinase isozymes R/L: PKLR (102942996).

Gluconeogenesis, oxaloacetate => fructose-6P (module M00003, complete in this genome):
1. Oxaloacetate => Phosphoenolpyruvate. GTP + Oxaloacetate <=> GDP + Phosphoenolpyruvate + CO2 (R00431, EC 4.1.1.32). Catalysed by phosphoenolpyruvate carboxykinase (GTP): PCK1 (102934020), PCK2 (102943510). Alternatively: ITP + Oxaloacetate <=> IDP + Phosphoenolpyruvate + CO2 (R00726, EC 4.1.1.32). Catalysed by phosphoenolpyruvate carboxykinase (GTP): PCK1, PCK2.
2. Phosphoenolpyruvate <=> 2-Phospho-D-glycerate. Reaction R00658 (ENO2, ENO1, ENO3, ENO4), as in step 9 of module M00001.
3. 2-Phospho-D-glycerate <=> 3-Phospho-D-glycerate. Reaction R01518 (102935401, PGAM1, BPGM), as in step 8 of module M00001.
4. 3-Phospho-D-glycerate <=> 3-Phospho-D-glyceroyl phosphate. Reaction R01512 (PGK1), as in step 7 of module M00001.
5. 3-Phospho-D-glyceroyl phosphate <=> D-Glyceraldehyde 3-phosphate. Reaction R01061 (GAPDH, 102936466), as in step 6 of module M00001.
6. D-Glyceraldehyde 3-phosphate <=> Glycerone phosphate. Reaction R01015 (TPI1), as in step 5 of module M00001.
7. Glycerone phosphate + D-Glyceraldehyde 3-phosphate <=> D-Fructose 1,6-bisphosphate. Reaction R01068 (ALDOA, 102939745, 119566593, ALDOC), as in step 4 of module M00001.
8. D-Fructose 1,6-bisphosphate => D-Fructose 6-phosphate. D-Fructose 1,6-bisphosphate + H2O <=> D-Fructose 6-phosphate + Orthophosphate (R00762, EC 3.1.3.11). Catalysed by fructose-1,6-bisphosphatase I: 102934321, FBP1 (102936795).

Pyruvate oxidation, pyruvate => acetyl-CoA (module M00307, complete in this genome):
1. Pyruvate + Thiamin diphosphate => 2-(alpha-Hydroxyethyl)thiamine diphosphate. Pyruvate + Thiamin diphosphate <=> 2-(alpha-Hydroxyethyl)thiamine diphosphate + CO2 (R00014, EC 1.2.4.1). Catalysed by pyruvate dehydrogenase E1 component subunit alpha: PDHA1 (102943157); pyruvate dehydrogenase E1 component subunit beta: PDHB (102934941).
2. 2-(alpha-Hydroxyethyl)thiamine diphosphate + Enzyme N6-(lipoyl)lysine <=> [Dihydrolipoyllysine-residue acetyltransferase] S-acetyldihydrolipoyllysine + Thiamin diphosphate (R03270, EC 1.2.4.1). Catalysed by pyruvate dehydrogenase E1 component subunit alpha: PDHA1; pyruvate dehydrogenase E1 component subunit beta: PDHB.
3. [Dihydrolipoyllysine-residue acetyltransferase] S-acetyldihydrolipoyllysine <=> Acetyl-CoA + Enzyme N6-(dihydrolipoyl)lysine. Acetyl-CoA + Enzyme N6-(dihydrolipoyl)lysine <=> CoA + [Dihydrolipoyllysine-residue acetyltransferase] S-acetyldihydrolipoyllysine (R02569, EC 2.3.1.12). Catalysed by pyruvate dehydrogenase E2 component (dihydrolipoyllysine-residue acetyltransferase): DLAT (102947754).
* Alternative to steps 1-3: Pyruvate => Acetyl-CoA. Pyruvate + CoA + NAD+ <=> Acetyl-CoA + CO2 + NADH + H+ (R00209, EC 1.2.1.104). Catalysed by pyruvate dehydrogenase E1 component subunit alpha: PDHA1; pyruvate dehydrogenase E1 component subunit beta: PDHB; dihydrolipoyl dehydrogenase: DLD (102929843); pyruvate dehydrogenase E2 component (dihydrolipoyllysine-residue acetyltransferase): DLAT.
4. Enzyme N6-(dihydrolipoyl)lysine <=> Enzyme N6-(lipoyl)lysine. Enzyme N6-(dihydrolipoyl)lysine + NAD+ <=> Enzyme N6-(lipoyl)lysine + NADH + H+ (R07618, EC 1.8.1.4). Catalysed by dihydrolipoyl dehydrogenase: DLD.

Further reactions:
* alpha-D-Glucose <=> beta-D-Glucose (R01602, EC 5.1.3.3). Catalysed by aldose 1-epimerase: GALM (102940512).
* beta-D-Glucose => beta-D-Glucose 6-phosphate. ATP + beta-D-Glucose <=> ADP + beta-D-Glucose 6-phosphate (R01600, EC 2.7.1.1, 2.7.1.2). Catalysed by hexokinase: HK3, HKDC1, 102934001, HK2; glucokinase: GCK.
* beta-D-Glucose <=> beta-D-Glucose 6-phosphate. beta-D-Glucose + ADP <=> beta-D-Glucose 6-phosphate + AMP (R09086, EC 2.7.1.147). Catalysed by ADP-dependent glucokinase: ADPGK.
* alpha-D-Glucose 6-phosphate => alpha-D-Glucose. alpha-D-Glucose 6-phosphate + H2O <=> alpha-D-Glucose + Orthophosphate (R01788, EC 3.1.3.9). Catalysed by glucose-6-phosphatase: G6PC3 (102933338), G6PC2 (102935291), 102935880, 102936106, 102945158.
* alpha-D-Glucose 6-phosphate <=> beta-D-Glucose 6-phosphate (R02739, EC 5.3.1.9). Catalysed by glucose-6-phosphate isomerase: GPI.
* alpha-D-Glucose 6-phosphate <=> beta-D-Fructose 6-phosphate (R02740, EC 5.3.1.9). Catalysed by glucose-6-phosphate isomerase: GPI.
* 3-Phospho-D-glyceroyl phosphate <=> 2,3-Bisphospho-D-glycerate (R01662, EC 5.4.2.4). Catalysed by bisphosphoglycerate/phosphoglycerate mutase: BPGM.
* 2,3-Bisphospho-D-glycerate <=> 3-Phospho-D-glycerate. 2,3-Bisphospho-D-glycerate + Protein histidine <=> 3-Phospho-D-glycerate + Protein N(tau)-phospho-L-histidine (R01516, EC 5.4.2.11). Catalysed by bisphosphoglycerate/phosphoglycerate mutase: BPGM.
* 2,3-Bisphospho-D-glycerate => 2-Phospho-D-glycerate. 2,3-Bisphospho-D-glycerate + H2O <=> 2-Phospho-D-glycerate + Orthophosphate (R09532, EC 3.1.3.80). Catalysed by multiple inositol-polyphosphate phosphatase / 2,3-bisphosphoglycerate 3-phosphatase: MINPP1 (102941827).
* Acetate => Acetyl-CoA. ATP + Acetate + CoA <=> AMP + Diphosphate + Acetyl-CoA (R00235, EC 6.2.1.1). Catalysed by acetyl-CoA synthetase: ACSS1 (102932874), 102943359, ACSS2 (102947728).
* Acetaldehyde <=> Acetate. Acetaldehyde + NAD+ + H2O <=> Acetate + NADH + H+ (R00710, EC 1.2.1.3). Catalysed by aldehyde dehydrogenase (NAD+): ALDH3A2 (102934326), ALDH2 (102939350), ALDH16A1 (102939923); aldehyde dehydrogenase family 9 member A1: ALDH9A1 (102933952); aldehyde dehydrogenase family 7 member A1: ALDH7A1 (102940167).
* Acetaldehyde <=> Acetate. Acetaldehyde + NADP+ + H2O <=> Acetate + NADPH + H+ (R00711, EC 1.2.1.5). Catalysed by aldehyde dehydrogenase (NAD(P)+): 102931111, ALDH3B1 (102936985).
* (S)-Lactate <=> Pyruvate. (S)-Lactate + NAD+ <=> Pyruvate + NADH + H+ (R00703, EC 1.1.1.27). Catalysed by L-lactate dehydrogenase: LDHA (102935646), LDHB (102940127).
* Ethanol <=> Acetaldehyde. Ethanol + NADP+ <=> Acetaldehyde + NADPH + H+ (R00746, EC 1.1.1.2). Catalysed by alcohol dehydrogenase (NADP+): AKR1A1 (102932885).
* Ethanol <=> Acetaldehyde. Ethanol + NAD+ <=> Acetaldehyde + NADH + H+ (R00754, EC 1.1.1.1). Catalysed by S-(hydroxymethyl)glutathione dehydrogenase / alcohol dehydrogenase: 102946787; alcohol dehydrogenase 1/7: 102932219; alcohol dehydrogenase 4: 102947015.
* D-Glucose 1-phosphate <=> alpha-D-Glucose 6-phosphate (R00959, EC 5.4.2.2). Catalysed by phosphoglucomutase: PGM1 (102943564); phosphoglucomutase / phosphopentomutase: PGM2 (102940381).

Modules complete in this genome:
* Glycolysis, core module involving three-carbon compounds (M00002)
* Gluconeogenesis, oxaloacetate => fructose-6P (M00003)
* Glycolysis (Embden-Meyerhof pathway), glucose => pyruvate (M00001)
* Pyruvate oxidation, pyruvate => acetyl-CoA (M00307)
